FMN biosynthesis in Candidatus Viridilinea mediisalina

Class: Cofactor biosynthesis. Proteins placed by automatic annotation (unreviewed entries).

Sub-pathway: FMN from riboflavin (ATP route)
Step 1 of 1: riboflavin kinase (EC 2.7.1.26); FAD synthase (EC 2.7.7.2). Genes: ribF (CJ255_11390, A0A2A6RIJ1)
  riboflavin + ATP = FMN + ADP + H(+) [RHEA:14357]
  FMN + ATP + H(+) = FAD + diphosphate [RHEA:17237]
